A KEGG organism pathway
Organism: Nocardia sputorum (Prokaryotes > Bacteria > Actinomycetota > Nocardia)
Genes are placed on KEGG's reference pathway by orthology. The organism may not use every step.

Reaction sequence 1
1. D-Glucose 1-phosphate => dTDP-glucose. dTTP + D-Glucose 1-phosphate <=> Diphosphate + dTDP-glucose (R02328, EC 2.7.7.24). Catalysed by glucose-1-phosphate thymidylyltransferase: IFM12276_65980.
2. dTDP-glucose => dTDP-4-oxo-6-deoxy-D-glucose. dTDP-glucose <=> dTDP-4-oxo-6-deoxy-D-glucose + H2O (R06513, EC 4.2.1.46). Catalysed by dTDP-glucose 4,6-dehydratase: rfbB (IFM12276_25590), IFM12276_66010.
3. dTDP-4-oxo-6-deoxy-D-glucose <=> dTDP-4-dehydro-beta-L-rhamnose (R06514, EC 5.1.3.13). Catalysed by dTDP-4-dehydrorhamnose 3,5-epimerase: rfbC (IFM12276_65100), IFM12276_65970.
4. dTDP-4-dehydro-beta-L-rhamnose => dTDP-L-rhamnose. dTDP-L-rhamnose + NADP+ <=> dTDP-4-dehydro-beta-L-rhamnose + NADPH + H+ (R02777, EC 1.1.1.133). Catalysed by dTDP-4-dehydrorhamnose reductase: rmlD (IFM12276_09190).

Other genes on the map
- IFM12276_32140: methyltransferase

This pathway is Polyketide sugar unit biosynthesis - Nocardia sputorum.
KEGG pathway nspu00523
Class: Metabolism > Metabolism of terpenoids and polyketides

Modules complete in this genome
- dTDP-L-Rha biosynthesis, Glc-1P => dTDP-L-Rha (M00793)
